Organism: Elaeis guineensis
Source: MapMan bin assignment (PLAZA 5.0)

Polymerase alpha complex (6):
p5.00_sc00085_p0058, p5.00_sc00152_p0025, p5.00_sc00043_p0070, p5.00_sc00006_p0042, p5.00_sc00085_p0057, p5.00_sc00006_p0024

Polymerase delta complex (7):
p5.00_sc00846_p0002, p5.00_sc00124_p0017, p5.00_sc00846_p0001, p5.00_sc00001_p0203, p5.00_sc00013_p0017, p5.00_sc00147_p0012, p5.00_sc00045_p0127

Polymerase epsilon complex (5):
p5.00_sc00066_p0023, p5.00_sc00374_p0007, p5.00_sc00874_p0001, p5.00_sc00910_p0001, p5.00_sc00910_p0002

Platform (9):
p5.00_sc00004_p0296 p5.00_sc00020_p0233 p5.00_sc00045_p0140 p5.00_sc00066_p0011 p5.00_sc00084_p0068 p5.00_sc00170_p0054 p5.00_sc00197_p0005 p5.00_sc07569_p0001 p5.00_sc21064_p0001

Binding RPA complex (8):
p5.00_sc00009_p0090 p5.00_sc00019_p0160 p5.00_sc00025_p0074 p5.00_sc00069_p0066 p5.00_sc00100_p0018 p5.00_sc00103_p0045 p5.00_sc00113_p0058 p5.00_sc00776_p0001

MapMan bin: Cell cycle organisation > DNA replication > elongation
Identifier: 13.2.3
Parent bin: Cell cycle organisation > DNA replication
Child terms with annotated genes: Cell cycle organisation > DNA replication > elongation > DNA polymerase alpha complex (6); Cell cycle organisation > DNA replication > elongation > DNA polymerase delta complex (7); Cell cycle organisation > DNA replication > elongation > DNA polymerase epsilon complex (5); Cell cycle organisation > DNA replication > elongation > DNA-tracking platform (9); Cell cycle organisation > DNA replication > elongation > single-stranded-DNA binding RPA complex (8)
